A KEGG organism pathway
Organism: Aminithiophilus ramosus (Prokaryotes > Bacteria > Synergistota > Aminithiophilus)
Derived from the reference map by orthology, which does not show that the pathway is active here.

Reaction sequence 1 (genes listed for only part of it)
Step 1: D-Glucose 1-phosphate => dTDP-glucose. dTTP + D-Glucose 1-phosphate <=> Diphosphate + dTDP-glucose (R02328, EC 2.7.7.24). Catalysed by glucose-1-phosphate thymidylyltransferase: KAR29_11250.
Step 2: dTDP-glucose => dTDP-4-oxo-6-deoxy-D-glucose. dTDP-glucose <=> dTDP-4-oxo-6-deoxy-D-glucose + H2O (R06513, EC 4.2.1.46). Catalysed by dTDP-glucose 4,6-dehydratase: rfbB (KAR29_11235), KAR29_06060.
Step 3: dTDP-4-oxo-6-deoxy-D-glucose => dTDP-4-dehydro-beta-L-rhamnose. Reaction R06514. No gene is listed for this step.
Step 4: dTDP-4-dehydro-beta-L-rhamnose => dTDP-L-rhamnose. Reaction R02777. No gene is listed for this step.

Further reactions
- dTDP-3-amino-3,6-dideoxy-D-glucose => dTDP-D-mycaminose. dTDP-3-amino-3,6-dideoxy-D-glucose + 2 S-Adenosyl-L-methionine <=> dTDP-D-mycaminose + 2 S-Adenosyl-L-homocysteine + 2 H+ (R06439, EC 2.1.1.235). Catalysed by dTDP-3-amino-3,6-dideoxy-alpha-D-glucopyranose N,N-dimethyltransferase: KAR29_01360.

Compounds on the reference map, across all species
D-Glucose 1-phosphate; dTDP-4-dehydro-beta-L-rhamnose; dTDP-glucose; dTDP-6-deoxy-beta-L-talose; dTDP-L-rhamnose; dTDP-4-amino-4,6-dideoxy-D-glucose; dTDP-D-glucuronate; dTDP-3,4-dioxo-2,6-dideoxy-D-glucose; dTDP-D-fucose; dTDP-4-dimethylamino-4,6-dideoxy-5-C-methyl-D-allose; dTDP-4-oxo-5-C-methyl-L-rhamnose; dTDP-4-amino-4,6-dideoxy-5-C-methyl-D-allose; dTDP-4-oxo-6-deoxy-D-glucose; dTDP-3-oxo-6-deoxy-D-glucose; dTDP-3-oxo-4,6-dideoxy-D-glucose; dTDP-3-amino-3,4,6-trideoxy-D-glucose; dTDP-D-desosamine; dTDP-6-deoxy-D-allose; dTDP-3-methyl-4-oxo-2,6-dideoxy-L-allose; dTDP-L-mycarose; Maltol; dTDP-L-megosamine; dTDP-L-olivose; dTDP-L-oleandrose; dTDP-4-oxo-2,6-dideoxy-D-glucose; dTDP-3-amino-3,6-dideoxy-D-glucose; dTDP-4-oxo-6-deoxy-D-allose; dTDP-4-oxo-2,6-dideoxy-L-mannose; dTDP-4-oxo-2,6-dideoxy-D-allose; dTDP-D-mycaminose; dTDP-3-amino-2,3,6-trideoxy-4-keto-D-glucose; dTDP-5-dimethyl-L-lyxose; dTDP-3-oxo-2,6-dideoxy-D-glucose; dTDP-2,6-dideoxy-D-kanosamine; dTDP-D-angolosamine; dTDP-4-oxo-2,3,6-trideoxy-D-glucose; dTDP-4-amino-2,3,4,6-tetradeoxy-D-glucose; dTDP-D-forosamine; dTDP-3-methyl-4-oxo-2,6-dideoxy-D-glucose; dTDP-3-amino-3,6-dideoxy-alpha-D-galactopyranose; dTDP-3-dimethylamino-3,6-dideoxy-alpha-D-galactopyranose; dTDP-3-dehydro-6-deoxy-alpha-D-galactopyranose; dTDP-3-acetamido-3,6-dideoxy-alpha-D-galactopyranose; dTDP-alpha-D-fucofuranose; dTDP-3-O-methyl-4-oxo-2,6-dideoxy-L-mannose; dTDP-3-N,N-dimethylamino-2,3,6-trideoxy-4-keto-D-glucose; dTDP-3-N,N-dimethylamino-4-oxo-2,3,6-trideoxy-L-allose; dTDP-4-hydroxyamino-4,6-dideoxy-alpha-D-glucose; dTDP-4-deoxy-4-thio-alpha-D-digitoxose; dTDP-3-O-methyl-beta-L-rhamnose; dTDP-4-oxo-alpha-D-xylose; dTDP-4-oxo-2-deoxy-alpha-D-pentos-2-ene; dTDP-4-oxo-2-deoxy-beta-L-xylose; dTDP-4-amino-2,4-dideoxy-beta-L-xylose; dTDP-4-methylamino-2,4-dideoxy-beta-L-xylose; dTDP-4-ethylamino-3-O-methyl-2,4-dideoxy-L-threo-pentopyranose; dTDP-3-methyl-4-oxo-alpha-D-ribopyranose; dTDP-madurosamine

The pathway described above: Polyketide sugar unit biosynthesis - Aminithiophilus ramosus
KEGG pathway aram00523
Class: Metabolism > Metabolism of terpenoids and polyketides

Related pathways
- Novobiocin biosynthesis; Amino sugar and nucleotide sugar metabolism; Streptomycin biosynthesis
